UDP-N-acetyl-alpha-D-glucosamine biosynthesis in Paenibacillus baekrokdamisoli

Class: Nucleotide-sugar biosynthesis. Proteins placed by automatic annotation (unreviewed entries).

Sub-pathway: UDP-N-acetyl-alpha-D-glucosamine from N-acetyl-alpha-D-glucosamine 1-phosphate
Step 1 of 1: UDP-N-acetylglucosamine diphosphorylase (EC 2.7.7.23); glucosamine-1-phosphate N-acetyltransferase (EC 2.3.1.157). Genes: glmU (Back11_46940, A0A3G9JJZ1)
  N-acetyl-alpha-D-glucosamine 1-phosphate + UTP + H(+) = UDP-N-acetyl-alpha-D-glucosamine + diphosphate [RHEA:13509]
  alpha-D-glucosamine 1-phosphate + acetyl-CoA = N-acetyl-alpha-D-glucosamine 1-phosphate + CoA + H(+) [RHEA:13725]
